Pathway: Glutathione metabolism - Brevundimonas pondensis
KEGG pathway bpon00480
Organism: Brevundimonas pondensis (Prokaryotes > Bacteria > Alphaproteobacteria > Brevundimonas)
Derived from the reference map by orthology, which does not show that the pathway is active here.
Class: Metabolism > Metabolism of other amino acids

[Glutathione biosynthesis, glutamate => glutathione (module M00118, complete in this genome)]
1. L-Glutamate => gamma-L-Glutamyl-L-cysteine. ATP + L-Glutamate + L-Cysteine <=> ADP + Orthophosphate + gamma-L-Glutamyl-L-cysteine (R00894, EC 6.3.2.2). Catalysed by glutamate---cysteine ligase: IFE19_14020.
2. gamma-L-Glutamyl-L-cysteine => Glutathione. ATP + gamma-L-Glutamyl-L-cysteine + Glycine <=> ADP + Orthophosphate + Glutathione (R00497, EC 6.3.2.3). Catalysed by glutathione synthase: gshB (IFE19_16810).

[Further reactions]
- NADPH + Glutathione disulfide => NADP+ + Glutathione. 2 Glutathione + NADP+ <=> Glutathione disulfide + NADPH + H+ (R00115, EC 1.8.1.7). Catalysed by glutathione reductase (NADPH): gor (IFE19_10290).
- Glutathione => Glutathione disulfide. Hydrogen peroxide + 2 Glutathione <=> Glutathione disulfide + 2 H2O (R00274, EC 1.11.1.9). Catalysed by glutathione peroxidase: IFE19_08270.
- Glutathione => Cys-Gly + L-Glutamate. Glutathione + H2O <=> Cys-Gly + L-Glutamate (R00494, EC 3.4.19.13). Catalysed by gamma-glutamyltranspeptidase / glutathione hydrolase: ggt (IFE19_04680), IFE19_12585, IFE19_14800.
- Cys-Gly => Glycine + L-Cysteine. Cys-Gly + H2O <=> L-Cysteine + Glycine (R00899, EC 3.4.11.1). Catalysed by leucyl aminopeptidase: IFE19_06915, IFE19_14875, IFE19_16985.
- Glutathione + L-Amino acid => (5-L-Glutamyl)-L-amino acid + Cys-Gly. Glutathione + L-Amino acid <=> Cys-Gly + (5-L-Glutamyl)-L-amino acid (R01262, EC 2.3.2.2). Catalysed by gamma-glutamyltranspeptidase / glutathione hydrolase: ggt, IFE19_12585, IFE19_14800.
- RX + Glutathione => R-S-Glutathione. RX + Glutathione <=> Halide + R-S-Glutathione (R03522, EC 2.5.1.18). Catalysed by glutathione S-transferase: IFE19_01165, IFE19_06675, IFE19_10485, IFE19_11760, IFE19_12095, IFE19_13770, IFE19_14575.
- R-S-Glutathione => R-S-Cysteinylglycine + L-Glutamate. R-S-Glutathione + H2O <=> R-S-Cysteinylglycine + L-Glutamate (R03916, EC 2.3.2.2). Catalysed by gamma-glutamyltranspeptidase / glutathione hydrolase: ggt, IFE19_12585, IFE19_14800.
- R-S-Cysteinylglycine => S-Substituted L-cysteine + Glycine. R-S-Cysteinylglycine + H2O <=> S-Substituted L-cysteine + Glycine (R04951, EC 3.4.11.1). Catalysed by leucyl aminopeptidase: IFE19_06915, IFE19_14875, IFE19_16985.
- Glutathione => Glutathione disulfide. 2 Glutathione + ROOH <=> Glutathione disulfide + H2O + ROH (R12578, EC 1.11.1.27). Catalysed by glutaredoxin/glutathione-dependent peroxiredoxin: IFE19_14100.
- NADP+ => NADPH. beta-D-Glucose 6-phosphate + NADP+ <=> D-Glucono-1,5-lactone 6-phosphate + NADPH + H+ (R02736, EC 1.1.1.363, 1.1.1.49). Catalysed by glucose-6-phosphate 1-dehydrogenase: zwf (IFE19_02105).
- L-Ornithine => Putrescine. L-Ornithine <=> Putrescine + CO2 (R00670, EC 4.1.1.17). Catalysed by ornithine decarboxylase: IFE19_14505.

[Modules complete in this genome]
- Glutathione biosynthesis, glutamate => glutathione (M00118)
